Organism: Actinidia chinensis
Source: MapMan bin assignment (PLAZA 5.0)

Feruloyl-CoA 6-hydroxylase (2):
Actinidia06847, Actinidia29428

Scopoletin 8-hydroxylase (1):
Actinidia35429

MapMan bin: Nutrient uptake > metal homeostasis > iron > chelation-based strategy uptake > iron-mobilizing coumarin biosynthesis
Identifier: 25.4.2.2.3
Parent bin: Nutrient uptake > metal homeostasis > iron > chelation-based strategy uptake
Child terms with annotated genes: Nutrient uptake > metal homeostasis > iron > chelation-based strategy uptake > iron-mobilizing coumarin biosynthesis > feruloyl-CoA 6-hydroxylase (2); Nutrient uptake > metal homeostasis > iron > chelation-based strategy uptake > iron-mobilizing coumarin biosynthesis > scopoletin 8-hydroxylase (1)
